1071947.4 (emmamglass/ProbioticsAndWomensHealth): Purine metabolism
Organism: Pasteurella oralis
78 reactions and 76 genes.
The model file names no subsystems; reactions are grouped by the subsystem or pathway that their identifiers have in BiGG, VMH, KEGG or MetaCyc, so a group may be only a fragment of its pathway.
Gene identifiers with a prefix, such as ehd:ERCIPSTX3056_607, appear to be sequence matches in KEGG and can belong to other species.

1. Sulfate Adenylyltransferase (rxn33490_c), EC 2.7.7.4
   PPi + APS → Sulfate + ATP  (cytosol)
   Genes: ehd:ERCIPSTX3056_607 or csan:E3227_05130 or ksc:CD178_02331 or rpe:RPE_1761 or nio:NITINOP_1277 or pla:Plav_3064 or bbet:F8237_20105

2. ATP:IDP phosphotransferase (rxn33573_c), EC 2.7.4.6
   IDP + ATP ⇌ ITP + ADP  (cytosol)
   Genes: pul:NT08PM_0198

3. Inosine 5'-triphosphate pyrophosphohydrolase (rxn32148_c), EC 3.6.1.-, 3.6.1.19, 3.6.1.8
   H2O + ITP → PPi + 2 H+ + IMP  (cytosol)
   Genes: pdag:4362423_01458 or pmu:PM1285 or cst:CLOST_0588

4. 5'-AMP nucleotidase (rxn30907_c), EC 3.1.3.5, 3.1.3.99
   IMP + H2O ⇌ Phosphate + Inosine  (cytosol)
   Genes: pmu:PM1612 or bih:BIP78_1623 or pmv:PMCN06_1807 or pdag:4362423_02114 or pdag:4362423_01418 or bpu:BPUM_0870

5. Inosinase (rxn37600_c), EC 3.2.2.1, 3.2.2.2
   Inosine + H2O ⇌ HYXN + beta-D-Ribofuranose  (cytosol)
   Genes: pdag:4362423_01923

6. Hypoxanthine Phosphoribosyltransferase (rxn32969_c), EC 2.4.2.8
   PRPP + HYXN → PPi + H+ + IMP  (cytosol)
   Genes: pmu:PM0121

7. ADENYLOSUCCINATE-SYNTHASE-RXN (rxn27686_c), EC 6.3.4.4
   GTP + L-Aspartate + IMP → Phosphate + GDP + 2 H+ + Adenylosuccinate  (cytosol)
   Genes: pmu:PM0938

8. 6-N-(1,2-dicarboxyethyl)AMP AMP-lyase (rxn27708_c), EC 4.3.2.2
   Adenylosuccinate ⇌ AMP + Fumarate  (cytosol)
   Genes: psts:E05_36400 or pdag:4362423_02002

9. 6-N-(1,2-Dicarboxyethyl)Amp Amp-Lyase (rxn35698_c), EC 4.3.2.2
   SAICAR ⇌ AICAR + Fumarate  (cytosol)
   Genes: psts:E05_36400 or pdag:4362423_02002

10. 10-Formyltetrahydrofolate:5'-phosphoribosyl-5-amino-4- (rxn27692_c), EC 2.1.2.3
   10-Formyltetrahydrofolate + AICAR ⇌ FAICAR + Tetrahydrofolate  (cytosol)
   Genes: pmu:PM0222

11. Phosphoribosylglycinamide Formyltransferase (rxn32750_c), EC 2.1.2.2
   10-Formyltetrahydrofolate + GAR ⇌ H+ + Tetrahydrofolate + N-Formyl-GAR  (cytosol)
   Genes: pdag:4362423_01346 or pdag:4362423_00042

12. Phosphoribosylformylglycinamidine Synthase (rxn32174_c), EC 6.3.5.3
   H2O + ATP + L-Glutamine + N-Formyl-GAR → 5'-Phosphoribosylformylglycinamidine + ADP + Phosphate + L-Glutamate + H+  (cytosol)
   Genes: pmv:PMCN06_0143

13. Phosphoribosylformylglycinamidine Cyclo-Ligase (rxn32851_c), EC 6.3.3.1
   ATP + 5'-Phosphoribosylformylglycinamidine ⇌ ADP + Phosphate + H+ + AIR  (cytosol)
   Genes: pul:NT08PM_1372

14. 5-Amino-1-(5-Phospho-D-Ribosyl)Imidazole:Carbon-Dioxide Ligase (Adp-Forming) (rxn05114_c), EC 6.3.4.18
   H2CO3 + AIR + ATP → 5-phosphoribosyl-5-carboxyaminoimidazole + ADP + Phosphate + 2 H+  (cytosol)
   Genes: pdag:4362423_00758

15. IMP 1,2-hydrolase (decyclizing) (rxn30710_c), EC 2.1.2.3, 3.5.4.10
   FAICAR → H2O + IMP  (cytosol)
   Genes: pmu:PM0222

16. IMP dehydrogenase (rxn27944_c), EC 1.1.1.205
   H2O + NAD + IMP ⇌ NADH + H+ + XMP  (cytosol)
   Genes: cgeo:CGEO_0527 or rpne:NCTC8284_01494

17. Xanthosine 5'-Phosphate Phosphohydrolase (rxn33762_c), EC 3.1.3.5
   XMP + H2O → Phosphate + Xanthosine  (cytosol)
   Genes: pmu:PM1612 or bih:BIP78_1623 or pmv:PMCN06_1807 or pdag:4362423_02114 or pdag:4362423_01418 or bpu:BPUM_0870

18. RXN0-363 (rxn32246_c), EC 3.2.2.1, 3.2.2.8
   Xanthosine + H2O ⇌ XAN + D-Ribose  (cytosol)
   Genes: pdag:4362423_01923

19. Xmp:Pyrophosphate Phosphoribosyltransferase (rxn33365_c), EC 2.4.2.22, 2.4.2.8
   PRPP + XAN → PPi + H+ + XMP  (cytosol)
   Genes: pmu:PM0121 or pdag:4362423_01920

20. Gmp Synthetase (rxn27919_c), EC 6.3.4.1, 6.3.5.2
   ATP + NH3 + XMP → PPi + AMP + 3 H+ + GMP  (cytosol)
   Genes: pdag:4362423_00274

21. 5'-AMP nucleotidase (rxn30908_c), EC 3.1.3.5
   GMP + H2O ⇌ Phosphate + Guanosine  (cytosol)
   Genes: pmu:PM1612 or bih:BIP78_1623 or pmv:PMCN06_1807 or pdag:4362423_02114 or pdag:4362423_01418 or bpu:BPUM_0870

22. Guanosine ribohydrolase (rxn15229_c), EC 3.2.2.1
   Guanosine + H2O ⇌ Guanine + beta-D-Ribofuranose  (cytosol)
   Genes: pdag:4362423_01923

23. Diphosphate 5-Phospho-Alpha-D-Ribosyltransferase (rxn32386_c), EC 2.4.2.22, 2.4.2.7, 2.4.2.8
   PRPP + Guanine → PPi + H+ + GMP  (cytosol)
   Genes: pdag:4362423_00498 or pmu:PM0121 or pdag:4362423_01920 or syf:Synpcc7942_2454

24. Guanylate Kinase (rxn32176_c), EC 2.7.4.8
   ATP + H+ + GMP ⇌ ADP + GDP  (cytosol)
   Genes: pdag:4362423_01272

25. Deoxyguanosine:orthophosphate ribosyltransferase (rxn01446_c), EC 2.4.2.1, 2.4.2.4
   Guanine + deoxyribose-1-phosphate → Phosphate + Deoxyguanosine  (cytosol)
   Genes: pmu:PM1291

26. dGTP triphosphohydrolase (rxn01352_c), EC 3.1.5.1
   H2O + dGTP ⇌ Triphosphate + Deoxyguanosine + H+  (cytosol)
   Genes: pul:NT08PM_0380 or apor:DDU33_03295

27. Purine Nucleoside Phosphorylase (rxn30189_c), EC 2.4.2.1, 2.4.2.15
   Guanine + Ribose 1-phosphate → Phosphate + Guanosine  (cytosol)
   Genes: pmu:PM1291

28. N-Ribosyladenine Ribohydrolase (rxn37586_c), EC 3.2.2.1, 3.2.2.7
   Adenosine + H2O ⇌ Adenine + beta-D-Ribofuranose  (cytosol)
   Genes: pdag:4362423_01923

29. ADENPRIBOSYLTRAN-RXN (rxn38024_c), EC 2.4.2.7, 2.4.2.8
   PRPP + Adenine → PPi + AMP + H+  (cytosol)
   Genes: pdag:4362423_00498 or pmu:PM0121 or syf:Synpcc7942_2454

30. Amp Phosphoribohydrolase (rxn15018_c), EC 3.2.2.4
   H2O + AMP ⇌ alpha-D-Ribose 5-phosphate + Adenine  (cytosol)
   Genes: pmu:PM0475

31. Purine Nucleoside Phosphorylase (rxn30188_c), EC 2.4.2.1
   Phosphate + Adenosine ⇌ Adenine + Ribose 1-phosphate  (cytosol)
   Genes: pmu:PM1291

32. Deoxyadenosine:orthophosphate ribosyltransferase (rxn01859_c), EC 2.4.2.1
   Adenine + deoxyribose-1-phosphate → Phosphate + Deoxyadenosine  (cytosol)
   Genes: pmu:PM1291

33. Inosine:Phosphate Alpha-D-Ribosyltransferase (rxn01358_c), EC 2.4.2.1, 2.4.2.15
   HYXN + Ribose 1-phosphate → Phosphate + Inosine  (cytosol)
   Genes: pmu:PM1291

34. Xanthosine:Orthophosphate Ribosyltransferase (rxn33382_c), EC 2.4.2.-, 2.4.2.1
   XAN + Ribose 1-phosphate → Phosphate + Xanthosine  (cytosol)
   Genes: pmu:PM1291

35. GMP synthase (rxn38134_c), EC 6.3.5.2
   H2O + ATP + L-Glutamine + XMP → PPi + AMP + L-Glutamate + 3 H+ + GMP  (cytosol)
   Genes: pdag:4362423_00274

36. Deoxyinosine:orthophosphate ribosyltransferase (rxn01985_c), EC 2.4.2.1, 2.4.2.4
   HYXN + deoxyribose-1-phosphate → Deoxyinosine + Phosphate  (cytosol)
   Genes: pmu:PM1291

37. ATP:ADP phosphatransferase (rxn14393_c)
   →
   Genes: pul:NT08PM_0198 Closed in the default model.

38. Gdp Phosphotransferase (rxn33024_c), EC 2.7.4.6
   GDP + ATP ⇌ GTP + ADP  (cytosol)
   Genes: pul:NT08PM_0198

39. Atp:Didp Phosphotransferase (rxn02517_c), EC 2.7.4.6
   dIDP + ATP ⇌ dITP + ADP  (cytosol)
   Genes: pul:NT08PM_0198

40. 2'-Deoxyinosine-5'-triphosphate pyrophosphohydrolase (rxn02518_c), EC 3.6.1.-, 3.6.1.19
   H2O + dITP → dIMP + PPi + 2 H+  (cytosol)
   Genes: pdag:4362423_01458 or cst:CLOST_0588

41. Adp-Ribose Pyrophosphatase (rxn28560_c), EC 3.6.1.-, 3.6.1.13, 3.6.1.21
   ADPribose + H2O → AMP + 2 H+ + ribose-5-phosphate  (cytosol)
   Genes: tpar:AV541_08055 or pdag:4362423_01729 or pdag:4362423_00256 or bpb:bpr_I0584

42. Adenylylsulfate Kinase (rxn27688_c), EC 2.7.1.25
   ATP + APS ⇌ 3-phosphoadenylylsulfate + ADP + H+  (cytosol)
   Genes: ksc:CD178_02331 or rpe:RPE_1761 or nio:NITINOP_1277 or pla:Plav_3064 or bbet:F8237_20105

43. 5'-Nucleotidase (rxn31973_c), EC 3.1.3.5
   H2O + AMP → Phosphate + Adenosine  (cytosol)
   Genes: pmu:PM1612 or bih:BIP78_1623 or pmv:PMCN06_1807 or pdag:4362423_02114 or pdag:4362423_01418 or bpu:BPUM_0870

44. 2'-Deoxyadenosine 5'-monophosphate phosphohydrolase (rxn33474_c), EC 3.1.3.5
   dAMP + H2O → Deoxyadenosine + Phosphate  (cytosol)
   Genes: pmu:PM1612 or bih:BIP78_1623 or pmv:PMCN06_1807 or pdag:4362423_02114 or cohn:KCTCHS21_43760 or pdag:4362423_01418 or pdag:4362423_00968 or bpu:BPUM_0870

45. Atp:Damp Phosphotransferase (rxn32473_c), EC 2.7.4.11, 2.7.4.3
   ATP + H+ + dAMP ⇌ ADP + dADP  (cytosol)
   Genes: pmu:PM0284

46. Dadp Phosphotransferase (rxn31847_c), EC 2.7.4.6
   dADP + ATP ⇌ dATP + ADP  (cytosol)
   Genes: pul:NT08PM_0198

47. dATP:pyruvate 2-O-phosphotransferase (rxn35439_c), EC 2.7.1.40
   Phosphoenolpyruvate + H+ + dADP ⇌ Pyruvate + dATP  (cytosol)
   Genes: pdag:4362423_00790

48. GTP:pyruvate 2-O-phosphotransferase (rxn35442_c), EC 2.7.1.40
   GDP + Phosphoenolpyruvate + H+ ⇌ Pyruvate + GTP  (cytosol)
   Genes: pdag:4362423_00790

49. dATP:pyruvate O2-phosphotransferase (rxn35430_c), EC 2.7.1.40
   Phosphoenolpyruvate + H+ + dGDP ⇌ Pyruvate + dGTP  (cytosol)
   Genes: pdag:4362423_00790

50. Dgdp Phosphotransferase (rxn33383_c), EC 2.7.4.6
   dGDP + ATP ⇌ dGTP + ADP  (cytosol)
   Genes: pul:NT08PM_0198

51. 2'-Deoxyguanosine 5'-triphosphate diphosphohydrolase (rxn32974_c), EC 3.6.1.-, 3.6.1.19
   H2O + dGTP → PPi + 2 H+ + dGMP  (cytosol)
   Genes: pdag:4362423_01458 or cst:CLOST_0588

52. 2'-Deoxyguanosine 5'-monophosphate phosphohydrolase (rxn32378_c), EC 3.1.3.5
   dGMP + H2O → Deoxyguanosine + Phosphate  (cytosol)
   Genes: pmu:PM1612 or bih:BIP78_1623 or pmv:PMCN06_1807 or pdag:4362423_02114 or cohn:KCTCHS21_43760 or pdag:4362423_01418 or pdag:4362423_00968 or bpu:BPUM_0870

53. Dgmp Phosphotransferase (rxn32939_c), EC 2.7.4.12, 2.7.4.8
   ATP + H+ + dGMP ⇌ ADP + dGDP  (cytosol)
   Genes: pdag:4362423_01272

54. 2'-Deoxyguanosine 5'-diphosphate:oxidized-thioredoxin (rxn30429_c), EC 1.17.4.1
   GDP + trdrd ⇌ H2O + dGDP + trdox  (cytosol)
   Genes: pmu:PM0719 or mev:Metev_0772 or pul:NT08PM_0554

55. 2'-Deoxyadenosine 5'-diphosphate:oxidized-thioredoxin (rxn30428_c), EC 1.17.4.1
   ADP + trdrd ⇌ H2O + dADP + trdox  (cytosol)
   Genes: pmu:PM0719 or mev:Metev_0772 or pul:NT08PM_0554

56. Adenylokinase (rxn27685_c), EC 2.7.4.3
   ATP + AMP + H+ ⇌ 2 ADP  (cytosol)
   Genes: pmu:PM0284

57. Glutamine Ribosylpyrophosphate 5-Phosphate Amidotransferase (rxn28100_c), EC 2.4.2.14
   PRPP + H2O + L-Glutamine → 5-Phosphoribosylamine + PPi + L-Glutamate + H+  (cytosol)
   Genes: pmp:Pmu_07670 or rbs:RHODOSMS8_00670

58. Phosphoribosylglycinamide Synthetase (rxn27916_c), EC 6.3.4.13
   ATP + Glycine + 5-Phosphoribosylamine → ADP + Phosphate + H+ + GAR  (cytosol)
   Genes: pdag:4362423_00429

59. 2',3'-Cyclic GMP 3'-nucleotidohydrolase (rxn19339_c), EC 3.1.4.16
   2',3'-Cyclic GMP + H2O ⇌ Gp + H+  (cytosol)
   Genes: pmu:PM2014

60. 3'-nucleotidase (GMP) (rxn17765_c), EC 3.1.3.6
   H2O + Gp → Phosphate + Guanosine  (cytosol)
   Genes: pmu:PM2014

61. 2',3'-Cyclic AMP 3'-nucleotidohydrolase (rxn19338_c), EC 3.1.4.16
   2',3'-Cyclic AMP + H2O ⇌ 3'-AMP + H+  (cytosol)
   Genes: pmu:PM2014

62. 3'-Adenosine monophosphate phosphohydrolase (rxn17763_c), EC 3.1.3.6
   H2O + 3'-AMP → Phosphate + Adenosine  (cytosol)
   Genes: pmu:PM2014

63. Adenylate Cyclase, Nucleus (rxn35429_c), EC 4.6.1.1
   ATP → cAMP + PPi + H+  (cytosol)
   Genes: let:O77CONTIG1_02215 or dfe:Dfer_0962 or arp:NIES39_E02730 or pmu:PM1811 or lep:Lepto7376_4199 or pser:ABRG53_f005

64. Adenosine 3',5'-Phosphate 5'-Nucleotidohydrolase, Nucleus (rxn35432_c), EC 3.1.4.17, 3.1.4.53
   H2O + cAMP → AMP + H+  (cytosol)
   Genes: pul:NT08PM_0208

65. Guanylate Cyclase, Nucleus (rxn35443_c), EC 4.6.1.1, 4.6.1.2
   GTP → cGMP + PPi + H+  (cytosol)
   Genes: let:O77CONTIG1_02215 or dfe:Dfer_0962 or arp:NIES39_E02730 or pmu:PM1811 or lep:Lepto7376_4199 or pser:ABRG53_f005

66. 3.6.4.9-RXN (rxn38233_c), EC 3.6.1.15, 3.6.1.3, 3.6.1.5
   H2O + ATP → ADP + Phosphate + H+  (cytosol)
   Genes: vdb:AL552_12195 or pmu:PM1285 or pdag:4362423_00050 or gms:SOIL9_02260 or ded:DHBDCA_p1749 or gps:C427_1952

67. XTP pyrophosphohydrolase (rxn01962_c), EC 3.6.1.-, 3.6.1.19, 3.6.1.66
   XTP + H2O → PPi + 2 H+ + XMP  (cytosol)
   Genes: pdag:4362423_01458 or cst:CLOST_0588

68. GTP diphosphohydrolase (diphosphate-forming) (rxn33568_c), EC 3.6.1.19, 3.6.1.8
   H2O + GTP → PPi + 2 H+ + GMP  (cytosol)
   Genes: pdag:4362423_01458 or pmu:PM1285 or cst:CLOST_0588

69. ATP Pyrophosphatase (rxn33891_c), EC 3.6.1.8
   H2O + ATP → PPi + AMP + 2 H+  (cytosol)
   Genes: pmu:PM1285

70. 1-(5'-Phosphoribosyl)-5-Amino-4-Imidazolecarboxamide:Pyrophosphate Phosphoribosyltransferase (rxn03039_c), EC 2.4.2.7
   5-Amino-4-imidazolecarboxyamide + PRPP → AICAR + PPi + H+  (cytosol)
   Genes: pdag:4362423_00498 or syf:Synpcc7942_2454

71. Gtp Diphosphokinase (rxn33193_c), EC 2.7.6.5
   ATP + GTP ⇌ AMP + 2 H+ + Guanosine 5'-triphosphate,3'-diphosphate  (cytosol)
   Genes: pmv:PMCN06_1507 or pmu:PM0920

72. Guanosine-5'-Triphosphate,3'-Diphosphate Pyrophosphatase (rxn33412_c), EC 3.6.1.11, 3.6.1.40
   Guanosine 5'-triphosphate,3'-diphosphate + H2O → Guanosine 3',5'-bis(diphosphate) + Phosphate + H+  (cytosol)
   Genes: tav:G4V39_10830 or cthi:THC_1650 or pmu:PM1807

73. Guanosine-3',5'-bis(diphosphate) 3'-pyrophosphohydrolase (rxn33062_c), EC 3.1.7.2
   H2O + Guanosine 3',5'-bis(diphosphate) → PPi + GDP  (cytosol)
   Genes: pmu:PM0920

74. APS:ATP adenylyltransferase (rxn35431_c), EC 2.7.7.53
   ATP + APS → AppppA + Sulfate + H+  (cytosol)
   Genes: pfi:PFC_04760

75. Bis(5'-Nucleosyl)-Tetraphosphatase (Symmetrical) (rxn35438_c), EC 3.6.1.41
   H2O + AppppA ⇌ 2 ADP  (cytosol)
   Genes: ome:OLMES_4521 or pdag:4362423_02098

76. ADP:ATP adenylyltransferase (rxn35428_c), EC 2.7.7.53
   ATP + ADP → Phosphate + H+ + AppppA  (cytosol)
   Genes: pfi:PFC_04760

77. Phosphoribosylaminoimidazole-Succinocarboxamide Synthetase (rxn37546_c), EC 6.3.2.6
   5'-Phosphoribosyl-4-carboxy-5-aminoimidazole + ATP + L-Aspartate → ADP + Phosphate + 2 H+ + SAICAR  (cytosol)
   Genes: pdag:4362423_00469

78. 5-carboxyamino-1-(5-phospho-D-ribosyl)imidazole carboxymutase (rxn05115_c), EC 5.4.99.18
   5'-Phosphoribosyl-4-carboxy-5-aminoimidazole → H+ + 5-phosphoribosyl-5-carboxyaminoimidazole  (cytosol)
   Genes: pmv:PMCN06_0649